Protein biosynthesis > ribosome biogenesis > large ribosomal subunit (LSU) > LSU proteome > component RPL36
Carica papaya, MapMan bin assignment (PLAZA 5.0)

Identifier: 17.1.2.1.37
Parent bin: Protein biosynthesis > ribosome biogenesis > large ribosomal subunit (LSU) > LSU proteome

Genes assigned to this bin (4):
Cpa.g.c35881, Cpa.g.c44114, Cpa.g.sc6.425, Cpa.g.sc6.426
